Pathway: Styrene degradation - Salinicoccus sp. HZC-1
KEGG pathway sahz00643
Organism: Salinicoccus sp. HZC-1 (Prokaryotes > Bacteria > Bacilli > Salinicoccus)
Derived from the reference map by orthology, which does not show that the pathway is active here.
Only part of this genome's gene assignments is listed here.
Class: Metabolism > Xenobiotics biodegradation and metabolism

Reactions
3-Vinylcatechol => 2-Hydroxy-6-oxoocta-2,4,7-trienoate. 3-Vinylcatechol + Oxygen <=> 2-Hydroxy-6-oxoocta-2,4,7-trienoate (R05404, EC 1.13.11.2). Catalysed by catechol 2,3-dioxygenase: ACKRAT_09585.
